Organism: Armatimonas rosea. Proteins placed by automatic annotation (unreviewed entries).

Member: glucuronate isomerase (EC 5.3.1.12). Genes: HNQ39_002921 (A0A7W9SRK0)
  D-glucuronate = D-fructuronate [RHEA:13049]
Member: mannonate dehydratase (EC 4.2.1.8). Genes: HNQ39_001009 (A0A7W9W659)
  D-mannonate = 2-dehydro-3-deoxy-D-gluconate + H2O [RHEA:20097]

Pathway: pentose and glucuronate interconversion (carbohydrate metabolism) in Armatimonas rosea.
